Organism: Acidothermaceae bacterium B102, genome GCA_033097465.1 (Actinomycetota); 28 of 67 orthologous groups of one pathway present.

- DusA, tRNA-dihydrouridine synthase (COG0042; EC 1.3.1.91): acdb102_39650 (BEP15654.1, 367 aa)
  (1) 5,6-dihydrouridine(20) in tRNA + NADP(+) = uridine(20) in tRNA + NADPH + H(+). (2) 5,6-dihydrouridine(20) in tRNA + NAD(+) = uridine(20) in tRNA + NADH + H(+)
- MiaA, tRNA A37 N6-isopentenylltransferase MiaA (COG0324; EC 2.5.1.75): acdb102_47400 (BEP16429.1, 303 aa)
  adenosine(37) in tRNA + dimethylallyl diphosphate = N(6)-dimethylallyladenosine(37) in tRNA + diphosphate
- MiaB, tRNA A37 methylthiotransferase MiaB (COG0621; EC 2.8.4.3): acdb102_47430 (BEP16432.1, 530 aa), acdb102_47570 (BEP16446.1, 502 aa)
  N(6)-dimethylallyladenosine(37) in tRNA + (sulfur carrier)-SH + AH2 + 2 S-adenosyl-L-methionine = 2-methylsulfanyl-N(6)-dimethylallyladenosine(37) in tRNA + (sulfur carrier)-H + 5'-deoxyadenosine + L-methionine + A + S-adenosyl-L-homocysteine + 2 H(+)
- TsaB, tRNA A37 threonylcarbamoyladenosine modification protein TsaB (COG1214): acdb102_07420 (BEP12431.1, 223 aa)
- TsaC, tRNA A37 threonylcarbamoyladenosine synthetase subunit TsaC/SUA5/YrdC (COG0009; EC 2.7.7.87): acdb102_01240 (BEP11813.1, 214 aa)
  L-threonine + hydrogencarbonate + ATP = L-threonylcarbamoyladenylate + diphosphate + H2O
- TsaD, tRNA A37 threonylcarbamoyltransferase TsaD (COG0533; EC 2.3.1.234): acdb102_07400 (BEP12429.1, 338 aa)
  L-threonylcarbamoyladenylate + adenosine(37) in tRNA = N(6)-L-threonylcarbamoyladenosine(37) in tRNA + AMP + H(+)
- TsaE, tRNA A37 threonylcarbamoyladenosine biosynthesis protein TsaE (COG0802): acdb102_07530 (BEP12442.1, 152 aa)
- TcdA, tRNA A37 threonylcarbamoyladenosine dehydratase (COG1179): acdb102_21530 (BEP13842.1, 392 aa)
- Bud32, tRNA A37 threonylcarbamoyltransferase component Bud32 (COG3642): acdb102_08630 (BEP12552.1, 791 aa)
- TrmB, tRNA G46 N7-methylase TrmB (COG0220; EC 2.1.1.33): acdb102_00370 (BEP11726.1, 236 aa)
  guanosine(46) in tRNA + S-adenosyl-L-methionine = N(7)-methylguanosine(46) in tRNA + S-adenosyl-L-homocysteine
- TrmD, tRNA G37 N-methylase TrmD (COG0336; EC 2.1.1.228): acdb102_48580 (BEP16547.1, 233 aa)
  guanosine(37) in tRNA + S-adenosyl-L-methionine = N(1)-methylguanosine(37) in tRNA + S-adenosyl-L-homocysteine + H(+)
- MnmA, tRNA U34 2-thiouridine synthase MnmA/TrmU, contains the PP-loop ATPase domain (COG0482; EC 2.8.1.13): acdb102_00520 (BEP11741.1, 358 aa)
  S-sulfanyl-L-cysteinyl-[protein] + uridine(34) in tRNA + AH2 + ATP = 2-thiouridine(34) in tRNA + L-cysteinyl-[protein] + A + AMP + diphosphate + H(+)
- PcnB, tRNA nucleotidyltransferase/poly(A) polymerase (COG0617; EC 2.7.7.72): acdb102_14570 (BEP13146.1, 485 aa)
  a tRNA precursor + 2 CTP + ATP = a tRNA with a 3' CCA end + 3 diphosphate
- QueA, S-adenosylmethionine:tRNA-ribosyltransferase-isomerase (queuine synthetase) (COG0809; EC 2.4.99.17): acdb102_17230 (BEP13412.1, 352 aa)
  7-aminomethyl-7-carbaguanosine(34) in tRNA + S-adenosyl-L-methionine = epoxyqueuosine(34) in tRNA + adenine + L-methionine + 2 H(+)
- QueD, 6-pyruvoyl-tetrahydropterin synthase (COG0720; EC 4.1.2.50): acdb102_24130 (BEP14102.1, 132 aa)
  7,8-dihydroneopterin 3'-triphosphate + H2O = 6-carboxy-5,6,7,8-tetrahydropterin + triphosphate + acetaldehyde + 2 H(+)
- Gcd14, tRNA A58 N-methylase Trm61 (COG2519; EC 2.1.1.220): acdb102_41480 (BEP15837.1, 317 aa)
  adenosine(58) in tRNA + S-adenosyl-L-methionine = N(1)-methyladenosine(58) in tRNA + S-adenosyl-L-homocysteine + H(+)
- SpoU, tRNA G18 (ribose-2'-O)-methylase SpoU (COG0566; EC 2.1.1.34): acdb102_05740 (BEP12263.1, 270 aa), acdb102_21330 (BEP13822.1, 200 aa), acdb102_26770 (BEP14366.1, 332 aa), acdb102_39070 (BEP15596.1, 68 aa), acdb102_40440 (BEP15733.1, 269 aa), acdb102_43150 (BEP16004.1, 275 aa)
  guanosine(18) in tRNA + S-adenosyl-L-methionine = 2'-O-methylguanosine(18) in tRNA + S-adenosyl-L-homocysteine + H(+)
- TadA, tRNA(Arg) A34 adenosine deaminase TadA (COG0590; EC 3.5.4.33): acdb102_06040 (BEP12293.1, 158 aa), acdb102_10280 (BEP12717.1, 211 aa), acdb102_12330 (BEP12922.1, 152 aa)
  adenosine(34) in tRNA + H2O + H(+) = inosine(34) in tRNA + NH4(+)
- RluF, tRNA(Tyr)-35 pseudouridylate synthase RluF (COG1187): acdb102_42770 (BEP15966.1, 243 aa)
- TilS, tRNA(Ile)-lysidine synthase TilS/MesJ or tRNA-C32 2-thiocytidine synthase TtcA (COG0037; EC 6.3.4.19;EC 2.8.1.-): acdb102_26270 (BEP14316.1, 322 aa)
  cytidine(34) in tRNA(Ile2) + L-lysine + ATP = lysidine(34) in tRNA(Ile2) + AMP + diphosphate + H(+)
- Trm4, tRNA-C34 or C48 C5-methylase Trm4/Trm9 (COG0144; EC:2.1.1.229;EC 2.1.1.-): acdb102_43280 (BEP16017.1, 467 aa)
  5-(carboxymethyl)uridine(34) in tRNA + S-adenosyl-L-methionine = 5-(2-methoxy-2-oxoethyl)uridine(34) in tRNA + S-adenosyl-L-homocysteine
- TrmA, tRNA/tmRNA/rRNA uracil-C5-methylase, TrmA/RlmC/RlmD family (COG2265; EC 2.1.1.35;EC 2.1.1.189;EC 2.1.1.190): acdb102_45580 (BEP16247.1, 423 aa)
  uridine(54) in tRNA + S-adenosyl-L-methionine = 5-methyluridine(54) in tRNA + S-adenosyl-L-homocysteine + H(+); uridine(747) in 23S rRNA + S-adenosyl-L-methionine = 5-methyluridine(747) in 23S rRNA + S-adenosyl-L-homocysteine + H(+); uridine(1939) in 23S rRNA + S-adenosyl-L-methionine = 5-methyluridine(1939) in 23S rRNA + S-adenosyl-L-homocysteine + H(+)
- Dcm, tRNA-C38 C5-methylase DNMT2/TRDMT1 (COG0270; EC 2.1.1.204): acdb102_15990 (BEP13288.1, 367 aa)
  cytidine(38) in tRNA + S-adenosyl-L-methionine = 5-methylcytidine(38) in tRNA + S-adenosyl-L-homocysteine + H(+)
- CmoM, tRNA-U34 5-carboxymethoxyuridine methylase CmoM (COG2227; EC:2.1.1.-): acdb102_09770 (BEP12666.1, 416 aa), acdb102_25020 (BEP14191.1, 220 aa), acdb102_26640 (BEP14353.1, 250 aa), acdb102_29260 (BEP14615.1, 414 aa), acdb102_37810 (BEP15470.1, 278 aa)
- TapT, tRNA-U47 aminocarboxypropyltransferase TapT (COG1187; EC:2.5.1.25): acdb102_42770 (BEP15966.1, 243 aa)
  a uridine in tRNA + S-adenosyl-L-methionine = a 3-[(3S)-3-amino-3-carboxypropyl]uridine in tRNA + S-methyl-5'-thioadenosine + H(+)
- TrmR, tRNA 5-hydroxyU34 O-methylase TrmR/YrrM (COG4122; EC 2.1.1.-): acdb102_03920 (BEP12081.1, 189 aa), acdb102_25970 (BEP14286.1, 222 aa)
- TruA, tRNA-U38,U39,U40 pseudouridine synthase TruA (COG0101; EC 5.4.99.12): acdb102_07710 (BEP12460.1, 293 aa)
  uridine(38/39/40) in tRNA = pseudouridine(38/39/40) in tRNA
- TruB, tRNA-U55 pseudouridine synthase TruB (COG0130; EC 5.4.99.25): acdb102_47850 (BEP16474.1, 296 aa)
  uridine(55) in tRNA = pseudouridine(55) in tRNA
Not found in this genome: MiaE (COG4445), Pcc1 (COG2892), Trm11 (COG1041), MnmC (COG4121), MnmE (COG0486), MnmG (COG0445), QueC (COG0603), QueE (COG0602), QueFC (COG0780), QueG (COG1600), CCA1 (COG1746), Cgi121 (COG1617), Pus10 (COG1258), SEN2 (COG1676), SelU (COG2603), Tan1 (COG1818), Tgt (COG0343), Thg1 (COG4021), TiaS (COG1571), TmcA (COG1444), TmcAL (COG1323), Trl1 (COG5324), Trm5 (COG2520), Trm7 (COG0293), TrmFO (COG1206), TrmJ (COG0565), CmoB (COG0500), TrmK (COG2384), TrmL (COG0219), TrmN6 (COG4123), TrmO (COG1720), TrmY (COG1901), Trm1 (COG1867), Trm10 (COG2419), Trm14 (COG0116), TruD (COG0585), Tyw1 (COG0731), Tyw3 (COG1590),  (COG2117)

Pathway or system: tRNA modification.
